A KEGG organism pathway
Organism: Peptoclostridium acidaminophilum (Prokaryotes > Bacteria > Clostridia > Peptoclostridium)
Derived from the reference map by orthology, which does not show that the pathway is active here.

Interactions and regulation (reference wiring, genes placed by orthology):
Key: -> activation, -| inhibition, => induced expression, =| repressed expression, --- binding, -+- dissociation, ..> indirect effect, -/- lost interaction, ... state change.
Orthophosphate is linked to the complex of pstB2/pstB3 + pstA1/EAL2_c21460 [pstA] + yqgH1/yqgH2 + sphX/pstS (relation type not given)
Tungstate is linked to the complex of tupC + tupB + tupA (relation type not given)
Alkanesulfonate is linked to the complex of EAL2_c04240 [ssuB] + ssuC1 + ssuA (relation type not given)
Molybdate is linked to the complex of wtpC + nifC (relation type not given)
Lipoprotein is linked to the complex of lolD + EAL2_c21260 [lolC_E_F] (relation type not given)
L-Arginine/L-Lysine/L-Histidine is linked to the complex of artP2/artP1 + glnP2 + glnQ2 (relation type not given)
Maltose/Maltodextrin is linked to EAL2_808p03980 [msmX] (relation type not given)
Galactose oligosaccharide/Cyclomaltodextrin/Maltodextrin is linked to EAL2_808p03980 [msmX] (relation type not given)
Melibiose/Raffinose/Isomaltotriose is linked to EAL2_808p03980 [msmX] (relation type not given)
Mannitol/D-Sorbitol is linked to EAL2_808p03980 [msmX] (relation type not given)
D-Methionine is linked to the complex of metN + metI + EAL2_808p00410 [metQ] (relation type not given)
Sucrose/Maltose/alpha,alpha-Trehalose is linked to EAL2_808p03980 [msmX] (relation type not given)
Oligopeptide is linked to the complex of appF + oppD + oppC + oppB + oppA (relation type not given)
Cellobiose is linked to EAL2_808p03980 [msmX] (relation type not given)
alpha-1,5-L-Arabinobiose/alpha-1,5-L-Arabinotriose/alpha-1,5-L-Arabinotetraose is linked to EAL2_808p03980 [msmX] (relation type not given)
Chitobiose is linked to EAL2_808p03980 [msmX] (relation type not given)
D-Glucose/D-Mannose is linked to EAL2_808p03980 [msmX] (relation type not given)
Adenosine/Inosine/Uridine is linked to the complex of med + EAL2_c15470 [nupC] + EAL2_c15490 [nupA] + EAL2_c15480 [nupB] (relation type not given)
Zinc cation is linked to the complex of mntB + EAL2_c17340 [znuB] + adcA (relation type not given)
AI-2/D-Ribose/D-Xylose is linked to the complex of rbsA + rbsC + rbsB (relation type not given)
Cobalt ion is linked to the complex of cbiQ + cbiM + EAL2_808p00680 [cbiN] (relation type not given)
Nickel is linked to the complex of cbiQ + cbiM (relation type not given)
Biotin is linked to bioY (relation type not given)
Biotin is linked to the complex of cbiQ + cbiO1 + bioY + cbiO2 (relation type not given)

Genes:
tupA (EAL2_c04390): ABC-type tungstate transport system, permease component TupA [K05772]
tupB (EAL2_c04400): ABC-type tungstate transport system, periplasmic component TupB [K05773]
tupC (EAL2_c04410): ABC-type sugar transport systems, ATPase component TupC [K06857; EC 7.3.2.6]
ssuA (EAL2_c04260): ABC transporter, substrate-binding protein, a liphatic sulfonates family [K15553]
ssuC1 (EAL2_c04230): ABC-type nitrate/sulfonate/bicarbonate transp ort system, permease component SsuC [K15554]
EAL2_c04240: ABC-type nitrate/sulfonate/bicarbonate transp ort system, ATPase component [K15555; EC 7.6.2.14]
nifC (EAL2_808p02460): ABC-type sulfate transport system, permease component NifC [K02018]
wtpC (EAL2_808p02470): ABC-type sugar transport systems, ATPase component [K02017; EC 7.3.2.5]
EAL2_808p03980: carbohydrate ABC transporter ATP-binding prot ein, CUT1 family [K10112; EC 7.5.2.-]
med (EAL2_c15500): transcriptional activator protein Med [K07335]
EAL2_c15480: nucleoside ABC transporter membrane protein [K23535]
EAL2_c15470: nucleoside ABC transporter membrane protein [K23536]
EAL2_c15490: nucleoside ABC transporter ATP-binding protein [K23537]
rbsB (EAL2_c14020): D-ribose-binding periplasmic protein RbsB [K10439]
rbsC (EAL2_c14030): ribose transport system permease protein RbsC [K10440]
rbsA (EAL2_c14040): ribose import ATP-binding protein RbsA [K10441; EC 7.5.2.7]
rbsD (EAL2_c14050): D-ribose pyranase RbsD [K06726; EC 5.4.99.62]
sphX (EAL2_c16030): phosphate ABC transporter ATP-binding protein , PhoT family [K02040]
pstS (EAL2_c21480): phosphate ABC transporter substrate-binding p rotein, PhoT family [K02040]
yqgH1 (EAL2_c16010): phosphate ABC transporter membrane protein 1, PhoT family [K02037]
yqgH2 (EAL2_c21470): phosphate ABC transporter membrane protein 1, PhoT family [K02037]
pstA1 (EAL2_c16000): phosphate ABC transporter membrane protein 2, PhoT family [K02038]
EAL2_c21460: phosphate ABC transporter membrane protein 2, PhoT family [K02038]
pstB2 (EAL2_c16070): phosphate ABC transporter ATP-binding protein , PhoT family [K02036; EC 7.3.2.1]
pstB3 (EAL2_c21450): phosphate ABC transporter ATP-binding protein , PhoT family [K02036; EC 7.3.2.1]
artP2 (EAL2_c17460): amino acid ABC transporter substrate-binding protein, PAAT family [K23059]
artP1 (EAL2_c09010): amino acid ABC transporter substrate-binding protein, PAAT family [K23059]
glnP2 (EAL2_c17450): amino acid ABC transporter membrane protein, PAAT family [K17077]
glnQ2 (EAL2_c17440): amino acid ABC transporter ATP-binding protein n, PAAT family [K23060; EC 7.4.2.1]
EAL2_808p00410: ABC-type metal ion transport system, periplasmic component [K02073]
metI (EAL2_808p00420): ABC-type metal ion transport system, permease component MetI [K02072]
metN (EAL2_808p00430): ABC-type metal ion transport system, ATPase c omponent [K02071]
oppA (EAL2_c07120): oligopeptide-binding protein OppA [K15580]
oppB (EAL2_c07080): oligopeptide transport system permease protein OppB [K15581]
oppC (EAL2_c07090): oligopeptide transport system permease protein OppC [K15582]
oppD (EAL2_c07100): oligopeptide transport ATP-binding protein OppD [K15583]
appF (EAL2_c07110): oligopeptide transport ATP-binding protein AppF [K10823]
adcA (EAL2_c17320): ABC-type metal ion transport system, periplas mic component AdcA [K09815]
EAL2_c17340: ABC-type Mn2+/Zn2+ transport systems, permeas e component [K09816]
mntB (EAL2_c17330): ABC-type Mn/Zn transport systems, ATPase component MntB [K09817; EC 7.2.2.20]
EAL2_808p00680: ABC-type cobalt transport system, periplasmic component [K02009]
cbiM (EAL2_808p00690): ABC-type multidrug transport system, ATPase c omponent [K02007]
cbiQ (EAL2_808p00670): ABC-type cobalt transport system, permease component CbiQ [K02008]
bioY (EAL2_c10090): biotin transporter BioY [K03523]
cbiQ (EAL2_c01900): ABC-type cobalt transport system permease component CbiQ [K16785]
cbiO1 (EAL2_c01880): cobalt import ATP-binding protein CbiO 1 [K16786; EC 7.-.-.-]
cbiO2 (EAL2_c01890): cobalt import ATP-binding protein CbiO 2 [K16787; EC 7.-.-.-]
EAL2_c21260: ABC-type transport system [K09808]
lolD (EAL2_c21250): ABC-type antimicrobial peptide transport system, ATPase component LolD [K09810; EC 7.6.2.-]
ftsX (EAL2_c04130): cell-division protein FtsX [K09811]
ftsE (EAL2_c04120): cell division ATP-binding protein FtsE [K09812]
EAL2_c03440: hypothetical protein [K16919]
ytrB (EAL2_c03430): ABC transporter ATP-binding protein YtrB [K16921]
yfiB (EAL2_c21570): ABC-type multidrug transport system, ATPase and permease component YfiB [K18887]
EAL2_808p04910: ABC-type multidrug transport system, ATPase and permease component [K18887]
EAL2_c21560: ABC-type multidrug transport system, ATPase and permease component [K18888]
EAL2_808p04900: ABC-type multidrug transport system, ATPase and permease component [K18888]

This pathway is ABC transporters - Peptoclostridium acidaminophilum.
KEGG pathway eac02010
Class: Environmental Information Processing > Membrane transport
